Streptomycin biosynthesis in Haematobacter missouriensis
Subsystem of 366616.6 (emmamglass/ProbioticsAndWomensHealth), a genome-scale metabolic model of Haematobacter missouriensis. It holds 7 reactions and 14 genes.
The model file names no subsystems; reactions are grouped by the subsystem or pathway that their identifiers have in BiGG, VMH, KEGG or MetaCyc, so a group may be only a fragment of its pathway.
The model names genes by KEGG entries, such as rde:RD1_2006. These are probably homologs, not this organism's own genes.

- Inositol 3-phosphate + H2O → Phosphate + L-Inositol in the cytosol. Myo-Inositol-1(Or 4)-Monophosphatase (EC 3.1.3.25), encoded by rde:RD1_2006 or hml:HmaOT1_07550 or hne:HNE_1365 or hml:HmaOT1_01770 or lne:FZC33_15620.
- Glucose-1-phosphate + TTP ⇌ PPi + dTDPglucose in the cytosol. Dttp:Alpha-D-Glucose-1-Phosphate Thymidylyltransferase (EC 2.7.7.24), encoded by xyl:ET495_09035 or hml:HmaOT1_13050.
- dTDPglucose → H2O + dTDP-4-oxo-6-deoxy-D-glucose in the cytosol. Dtdp-Glucose 4,6-Dehydratase (EC 4.2.1.46), encoded by hml:HmaOT1_13040.
- dTDP-4-oxo-6-deoxy-D-glucose ⇌ dTDP-4-oxo-L-rhamnose in the cytosol. dTDP-4-dehydro-6-deoxy-D-glucose 3,5-epimerase (EC 5.1.3.13), encoded by hml:HmaOT1_13035.
- NADPH + H+ + dTDP-4-oxo-L-rhamnose ⇌ dTDP-rhamnose + NADP in the cytosol. Dtdp-4-Dehydrorhamnose Reductase (EC 1.1.1.133), encoded by hml:HmaOT1_13045.
- ATP + D-Glucose ⇌ ADP + H+ + D-glucose-6-phosphate in the cytosol. Hexokinase (EC 2.7.1.1, 2.7.1.2), encoded by rbn:RBXJA2T_07373 or kal:KALB_149 or hml:HmaOT1_13515.
- Streptomycin + ATP ⇌ Streptomycin 6-phosphate + ADP + H+ in the cytosol. ATP:streptomycin 6-phosphotransferase (EC 2.7.1.72), encoded by hml:HmaOT1_03030.